Glycerophospholipid metabolism in Halalkalibacter wakoensis JCM 9140

Class: Membrane lipid metabolism. Proteins placed by automatic annotation (unreviewed entries).

Member: glycerol-3-phosphate dehydrogenase [NAD(P)(+)] (EC 1.1.1.94); glycerol-3-phosphate dehydrogenase (NAD(+)) (EC 1.1.1.8). Genes: gpsA (JCM9140_1064, W4Q141)
  sn-glycerol 3-phosphate + NAD(+) = dihydroxyacetone phosphate + NADH + H(+) [RHEA:11092]
  sn-glycerol 3-phosphate + NADP(+) = dihydroxyacetone phosphate + NADPH + H(+) [RHEA:11096]
Member: heptaprenylglyceryl phosphate synthase (EC 2.5.1.n9). Genes: pcrB (JCM9140_4867, W4Q976)
  sn-glycerol 1-phosphate + all-trans-heptaprenyl diphosphate = 3-heptaprenyl-sn-glycero-1-phosphate + diphosphate [RHEA:33495]
